A KEGG organism pathway
Organism: Mycoplasma phocoeninasale (Prokaryotes > Bacteria > Mycoplasmatota > Mycoplasma)
Projected from a reference pathway through KEGG orthologs, so not all of it need apply to this organism.
Only part of this genome's gene assignments is listed here.

[Reactions]
* alpha-D-Glucose 6-phosphate <=> beta-D-Fructose 6-phosphate (R02740, EC 5.3.1.9). Catalysed by glucose-6-phosphate isomerase: HGG64_01035.
* alpha-D-Glucose 6-phosphate <=> D-Fructose 6-phosphate (R13199, EC 5.3.1.9). Catalysed by glucose-6-phosphate isomerase: HGG64_01035.

The pathway described above: Amino sugar and nucleotide sugar metabolism - Mycoplasma phocoeninasale
KEGG pathway mphn00520
Class: Metabolism > Glycan biosynthesis and metabolism
